MapMan bin: Vesicle trafficking > post-Golgi trafficking > vesicle tethering > GARP/EARP complexes > component VPS52/POK
Species: Lotus japonicus
Database: MapMan bin assignment (PLAZA 5.0)
Identifier: 22.3.4.8.2
Parent bin: Vesicle trafficking > post-Golgi trafficking > vesicle tethering > GARP/EARP complexes

Genes assigned to this bin (1):
- Lj5g0027584
